Urea cycle in Emiliania huxleyi CCMP1516

Class: Nitrogen metabolism. Proteins placed by automatic annotation (unreviewed entries).

Sub-pathway: L-ornithine and urea from L-arginine
Step 1 of 1: arginase (EC 3.5.3.1). Genes: EMIHUDRAFT_573947 (A0A0D3JYM2)
  L-arginine + H2O = urea + L-ornithine [RHEA:20569]
